Lipopolysaccharide biosynthesis in Hymenobacter metallicola

Class: Bacterial outer membrane biogenesis. Proteins placed by automatic annotation (unreviewed entries).

Member: 3-deoxy-8-phosphooctulonate synthase (EC 2.5.1.55). Genes: E5K02_22190 (A0A4Z0Q0G1)
  D-arabinose 5-phosphate + phosphoenolpyruvate + H2O = 3-deoxy-alpha-D-manno-2-octulosonate-8-phosphate + phosphate [RHEA:14053]
